Organism: Duganella phyllosphaerae. Proteins placed by automatic annotation (unreviewed entries).

Sub-pathway: 3-deoxy-D-manno-octulosonate from D-ribulose 5-phosphate
Step 2 of 3: 3-deoxy-8-phosphooctulonate synthase (EC 2.5.1.55). Genes: kdsA (DUPY_26730, A0A1E7WKY6)
  D-arabinose 5-phosphate + phosphoenolpyruvate + H2O = 3-deoxy-alpha-D-manno-2-octulosonate-8-phosphate + phosphate [RHEA:14053]

Pathway: 3-deoxy-D-manno-octulosonate biosynthesis (carbohydrate biosynthesis) in Duganella phyllosphaerae.
